Mureine biosynthesis in Urechidicola croceus LPB0138

Genome GCF_001761325.1 (Bacteroidota); 11 of 11 orthologous groups present.

- MurA, UDP-N-acetylglucosamine enolpyruvyl transferase (COG0766; EC 2.5.1.7): LPB138_RS02930 (WP_070235814.1, 436 aa)
- MurB, UDP-N-acetylmuramate dehydrogenase (COG0812; 1.3.1.98): LPB138_RS04710 (WP_070236164.1, 335 aa)
- MurC, UDP-N-acetylmuramate-alanine ligase (COG0773; EC 6.3.2.8): LPB138_RS13435 (WP_070237781.1, 448 aa), LPB138_RS14265 (WP_070237930.1, 450 aa)
- MurD, UDP-N-acetylmuramoylalanine-D-glutamate ligase (COG0771; EC 6.3.2.9): LPB138_RS13420 (WP_070237778.1, 443 aa)
- MurE, UDP-N-acetylmuramyl tripeptide synthase (COG0769; EC 6.3.2.13): LPB138_RS13410 (WP_070237776.1, 487 aa)
- MurF, UDP-N-acetylmuramyl pentapeptide synthase (COG0770; EC 6.3.2.10): LPB138_RS06310 (WP_070236451.1, 418 aa)
- Rfe, UDP-N-acetylmuramyl pentapeptide phosphotransferase/UDP-N-acetylglucosamine-1-phosphate transferase (COG0472; EC 2.7.8.13): LPB138_RS13415 (WP_070237777.1, 408 aa)
- MurG, UDP-N-acetylglucosamine:LPS N-acetylglucosamine transferase (COG0707; EC 2.4.1.227): LPB138_RS11025 (WP_070237342.1, 351 aa), LPB138_RS13430 (WP_070237780.1, 364 aa)
- MurI, Glutamate racemase (COG0796; EC 5.1.1.3): LPB138_RS08130 (WP_070236789.1, 263 aa)
- DdlA, D-alanine-D-alanine ligase (COG1181; EC 6.3.2.4): LPB138_RS14870 (WP_070238048.1, 324 aa)
- Alr, Alanine racemase (COG0787; EC 5.1.1.1): LPB138_RS12140 (WP_070237542.1, 367 aa)
